A KEGG organism pathway
Organism: Clostridium scatologenes (Prokaryotes > Bacteria > Clostridia > Clostridium)
Genes are placed on KEGG's reference pathway by orthology. The organism may not use every step.

Genes
* CSCA_3824: Phosphopyruvate hydratase [K01689; EC 4.2.1.11]
* CSCA_2773: Polyribonucleotide nucleotidyltransferase [K00962; EC 2.7.7.8]
* CSCA_3821: ribonuclease R [K12573; EC 3.1.13.1]
* CSCA_4678: DEAD/DEAH box helicase domain protein [K05592; EC 5.6.2.7]
* CSCA_1512: DEAD/DEAH box helicase domain protein [K05592; EC 5.6.2.7]
* CSCA_0393: DEAD/DEAH box helicase domain protein [K05592; EC 5.6.2.7]
* CSCA_1511: DEAD/DEAH box helicase domain protein [K05592; EC 5.6.2.7]
* CSCA_1498: ATP-dependent DNA helicase RecQ [K03654; EC 5.6.2.4]
* CSCA_3936: transcription termination factor Rho [K03628]
* CSCA_2764: RNA binding metal dependent phosphohydrolase [K18682; EC 3.1.-.-]
* CSCA_2880: beta-lactamase domain protein [K12574; EC 3.1.-.-]
* CSCA_4418: 6-phosphofructokinase [K00850; EC 2.7.1.11]
* CSCA_0363: 6-phosphofructokinase [K00850; EC 2.7.1.11]
* CSCA_3535: chaperone protein DnaK [K04043]
* CSCA_4592: chaperonin GroEL [K04077; EC 5.6.1.7]
* CSCA_1451: RNA chaperone Hfq [K03666]
* CSCA_4381: hypothetical protein [K00937; EC 2.7.4.1]
* CSCA_4030: HD domain protein [K00970; EC 2.7.7.19]

Name of this pathway: RNA degradation - Clostridium scatologenes
KEGG pathway csq03018
Class: Genetic Information Processing > Folding, sorting and degradation
